MapMan bin: Protein modification > phosphorylation > protein serine/threonine phosphatase superfamily > PPM/PP2C Mn/Mg-dependent phosphatase families > clade G phosphatase (DBP)
Species: Cucumis sativus
Database: MapMan bin assignment (MapMan store resource 536)
Identifier: 18.4.25.2.7
Parent bin: Protein modification > phosphorylation > protein serine/threonine phosphatase superfamily > PPM/PP2C Mn/Mg-dependent phosphatase families

Genes assigned to this bin (4):
csav3_2g003570, csav3_4g037450, csav3_6g000080, csav3_7g030300
